Vesicle trafficking > anterograde trafficking > vacuolar protein sorting
Oryza sativa Japonica Group, MapMan bin assignment (MapMan store resource 541)

Identifier: 22.1.4
Parent bin: Vesicle trafficking > anterograde trafficking
Child terms with annotated genes: Vesicle trafficking > anterograde trafficking > vacuolar protein sorting > lytic vacuole sorting receptor (VSR) (7); Vesicle trafficking > anterograde trafficking > vacuolar protein sorting > storage vacuole sorting receptor (RMR) (2); Vesicle trafficking > anterograde trafficking > vacuolar protein sorting > regulatory protein (COV1) (5); Vesicle trafficking > anterograde trafficking > vacuolar protein sorting > co-chaperone (GRV2) (1)

Vesicle trafficking > anterograde trafficking > vacuolar protein sorting > lytic vacuole sorting receptor (VSR) (7):
LOC4336957, LOC4341771, LOC4344294, LOC4348376, LOC4351323, LOC4332756, LOC9269169

Vesicle trafficking > anterograde trafficking > vacuolar protein sorting > storage vacuole sorting receptor (RMR) (2):
LOC4331745 LOC4344437

Vesicle trafficking > anterograde trafficking > vacuolar protein sorting > regulatory protein (COV1) (5):
- LOC4352222 (protein LIKE COV 1)
- LOC4338904 (protein LIKE COV 2)
- LOC4328974 (protein LIKE COV 1)
- LOC4325049 (protein LIKE COV 2)
- LOC4339401 (protein LIKE COV 1)

Vesicle trafficking > anterograde trafficking > vacuolar protein sorting > co-chaperone (GRV2) (1):
- LOC4349486 (dnaJ homolog subfamily C GRV2)
